L-homocysteine biosynthesis in Plasmodium relictum

Class: Amino-acid biosynthesis. Proteins placed by automatic annotation (unreviewed entries).

Sub-pathway: L-homocysteine from S-adenosyl-L-homocysteine
Step 1 of 1: adenosylhomocysteinase (EC 3.13.2.1). Genes: SAHH (PRELSG_1010900, A0A1J1HA27)
  S-adenosyl-L-homocysteine + H2O = L-homocysteine + adenosine [RHEA:21708]
